Tyrosine metabolism - Streptomyces rimosus
KEGG pathway srim00350
Organism: Streptomyces rimosus (Prokaryotes > Bacteria > Actinomycetota > Streptomyces)
Genes are placed on KEGG's reference pathway by orthology. The organism may not use every step.
Class: Metabolism > Amino acid metabolism

## Tyrosine degradation, tyrosine => homogentisate (module M00044, partly present)
1) L-Tyrosine <=> 3-(4-Hydroxyphenyl)pyruvate. L-Tyrosine + 2-Oxoglutarate <=> 3-(4-Hydroxyphenyl)pyruvate + L-Glutamate (R00734, EC 2.6.1.1, 2.6.1.9). Catalysed by aspartate aminotransferase: CP984_22120; histidinol-phosphate aminotransferase: hisC (CP984_19295), CP984_30640, CP984_31665.
2) 3-(4-Hydroxyphenyl)pyruvate => Homogentisate. 3-(4-Hydroxyphenyl)pyruvate + Oxygen <=> Homogentisate + CO2 (R02521, EC 1.13.11.27). Catalysed by 4-hydroxyphenylpyruvate dioxygenase: hppD (CP984_25515).
3) Homogentisate => 4-Maleylacetoacetate. Homogentisate + Oxygen <=> 4-Maleylacetoacetate (R02519, EC 1.13.11.5). Catalysed by homogentisate 1,2-dioxygenase: CP984_32670.
4) 4-Maleylacetoacetate => 4-Fumarylacetoacetate. Reaction R03181. No gene is listed for this step.
5) 4-Fumarylacetoacetate => Acetoacetate + Fumarate. Acetoacetate + Fumarate <=> 4-Fumarylacetoacetate + H2O (R01364, EC 3.7.1.2). Catalysed by fumarylacetoacetase: fahA (CP984_21915).

## Further reactions
* L-Tyrosine => 3,4-Dihydroxy-L-phenylalanine. L-Tyrosine + Oxygen <=> 3,4-Dihydroxy-L-phenylalanine + H2O (R00731, EC 1.14.18.1). Catalysed by tyrosinase: CP984_07200.
* 5,6-Dihydroxyindole => Indole-5,6-quinone. 2 5,6-Dihydroxyindole + Oxygen <=> 2 Indole-5,6-quinone + 2 H2O (R04884, EC 1.14.18.1). Catalysed by tyrosinase: CP984_07200.
* Tyramine => 4-Hydroxyphenylacetaldehyde. Tyramine + H2O + Oxygen <=> 4-Hydroxyphenylacetaldehyde + Ammonia + Hydrogen peroxide (R02382, EC 1.4.3.21). Catalysed by primary-amine oxidase: CP984_08440, CP984_32870.
* Maleylpyruvate <=> 3-Fumarylpyruvate (R03868, EC 5.2.1.4). Catalysed by maleylpyruvate isomerase: CP984_31190, CP984_37535.
* 4-Hydroxyphenylacetaldehyde => 4-Hydroxyphenylethanol. 4-Hydroxyphenylethanol + NAD+ <=> 4-Hydroxyphenylacetaldehyde + NADH + H+ (R04304, EC 1.1.1.90). Catalysed by aryl-alcohol dehydrogenase: CP984_39340.
* L-Tyrosine <=> 4-Coumarate. L-Tyrosine <=> 4-Coumarate + Ammonia (R00737, EC 4.3.1.23). Catalysed by tyrosine ammonia-lyase: CP984_04775.
* L-Tyrosine => Dopaquinone. 3,4-Dihydroxy-L-phenylalanine + L-Tyrosine + Oxygen <=> Dopaquinone + 3,4-Dihydroxy-L-phenylalanine + H2O (R02078, EC 1.14.18.1). Catalysed by tyrosinase: CP984_07200.
* Succinate semialdehyde => Succinate. Succinate semialdehyde + NAD+ + H2O <=> Succinate + NADH + H+ (R00713, EC 1.2.1.16). Catalysed by succinate-semialdehyde dehydrogenase / glutarate-semialdehyde dehydrogenase: CP984_05370, CP984_15620.
* Succinate semialdehyde => Succinate. Succinate semialdehyde + NADP+ + H2O <=> Succinate + NADPH + H+ (R00714, EC 1.2.1.16, 1.2.1.79). Catalysed by succinate-semialdehyde dehydrogenase / glutarate-semialdehyde dehydrogenase: CP984_05370, CP984_15620.
* Dopamine => 3,4-Dihydroxyphenylacetaldehyde. Dopamine + H2O + Oxygen <=> 3,4-Dihydroxyphenylacetaldehyde + Ammonia + Hydrogen peroxide (R04300, EC 1.4.3.21). Catalysed by primary-amine oxidase: CP984_08440, CP984_32870.
* 3,4-Dihydroxyphenylethyleneglycol <=> 3,4-Dihydroxymandelaldehyde. 3,4-Dihydroxyphenylethyleneglycol + NAD+ <=> 3,4-Dihydroxymandelaldehyde + NADH + H+ (R04880, EC 1.1.1.1). Catalysed by alcohol dehydrogenase: CP984_40545; S-(hydroxymethyl)glutathione dehydrogenase / alcohol dehydrogenase: CP984_28775, CP984_32700.

## Compounds on the reference map, across all species
Pyruvate; Succinate; L-Tyrosine; Fumarate; Phenol; Acetoacetate; Succinate semialdehyde; 3,4-Dihydroxy-L-phenylalanine; Tyramine; Hydroquinone; Homogentisate; L-Noradrenaline; 2,5-Dihydroxybenzoate; 4-Hydroxyphenylacetate; L-Adrenaline; 4-Coumarate; Dopaquinone; 4-Maleylacetoacetate; 3,5-Diiodo-L-tyrosine; 4-Fumarylacetoacetate; 3,4-Dihydroxyphenylacetate; 3-(4-Hydroxyphenyl)pyruvate; Maleic acid; L-Dopachrome; Thyroxine; Rosmarinate; Maleylpyruvate; N-Methyltyramine; Triiodothyronine; 3-Fumarylpyruvate; 3-Iodo-L-tyrosine; 2-Oxohept-3-enedioate; 4-Chlorophenylacetate; Dopamine; 4-Hydroxyphenylacetaldehyde; (R)-3-(4-Hydroxyphenyl)lactate; 3,4-Dihydroxyphenylacetaldehyde; 3-(3,4-Dihydroxyphenyl)pyruvate; 5-Carboxy-2-oxohept-3-enedioate; 5,6-Dihydroxyindole-2-carboxylate; 5-Carboxymethyl-2-hydroxymuconate; 3-Amino-3-(4-hydroxyphenyl)propanoate; 2-Hydroxy-5-carboxymethylmuconate semialdehyde; 4-(L-Alanin-3-yl)-2-hydroxy-cis,cis-muconate 6-semialdehyde; 5-(L-Alanin-3-yl)-2-hydroxy-cis,cis-muconate 6-semialdehyde; 4-Hydroxyphenylacetyl-CoA; 2-Hydroxy-3-(4-hydroxyphenyl)propenoate; 3,4-Dihydroxyphenylethyleneglycol; 3,4-Dihydroxymandelaldehyde; 5,6-Dihydroxyindole; Indole-5,6-quinone; 3,4-Dihydroxymandelate; 3-Methoxy-4-hydroxyphenylacetaldehyde; Homovanillate; 3-Methoxy-4-hydroxyphenylglycolaldehyde; 3-Methoxy-4-hydroxymandelate; Gentisate aldehyde; 3-Methoxytyramine; L-Metanephrine; L-Normetanephrine; 3-Hydroxyphenylacetate; 3-Methoxy-4-hydroxyphenylethyleneglycol; 4-Hydroxyphenylacetylglutamic acid; p-Hydroxyphenylacetylglycine; 2-Hydroxyhepta-2,4-dienedioate; 2-Carboxy-2,3-dihydro-5,6-dihydroxyindole; 4-Hydroxyphenylethanol; Salidroside; Stizolobate; Stizolobinate; Hordenine; 2,4-Dihydroxyhept-2-enedioate; 3,4-Dihydroxyphenylpropanoate; Cysteinyldopa; Phaeomelanin; Eumelanin; 5,6-Indolequinone-2-carboxylic acid; (R)-3-(3,4-Dihydroxyphenyl)lactate; Atromentin

## Related pathways
* Citrate cycle (TCA cycle); Phenylalanine metabolism; Phenylalanine, tyrosine and tryptophan biosynthesis; Pyruvate metabolism; Butanoate metabolism
